Organism: Marchantia polymorpha
Source: MapMan bin assignment (MapMan store resource 538)

Genes assigned to this bin (1):
- mapoly0003s0021

MapMan bin: Cellular respiration > oxidative phosphorylation > cytochrome c > CCM cytochrome c maturation system (system I) > heme chaperone (CcmE)
Identifier: 2.4.4.2.2
Parent bin: Cellular respiration > oxidative phosphorylation > cytochrome c > CCM cytochrome c maturation system (system I)
